Phospholipid metabolism in Methylophilales bacterium MBRS-H7

Class: Lipid metabolism. Proteins placed by automatic annotation (unreviewed entries).

Member: acyl phosphate:glycerol-3-phosphate acyltransferase (EC 2.3.1.275). Genes: plsY (VI33_04390, A0A0H4JBU1)
  an acyl phosphate + sn-glycerol 3-phosphate = a 1-acyl-sn-glycero-3-phosphate + phosphate [RHEA:34075]
Member: phosphate acyltransferase (EC 2.3.1.274). Genes: plsX (VI33_07115, A0A0H4J0S5)
  a fatty acyl-[ACP] + phosphate = an acyl phosphate + holo-[ACP] [RHEA:42292]
